EMBL GEMs Nostoc punctiforme PCC 73102 ATCC 29133 PCC 73102: Cysteine Metabolism
Organism: Nostoc punctiforme PCC 73102 ATCC 29133 PCC 73102
11 reactions and 17 genes.
The model file names no subsystems; reactions are grouped by the subsystem or pathway that their identifiers have in BiGG, VMH, KEGG or MetaCyc, so a group may be only a fragment of its pathway.

1. Alanyl aminopeptidase (cys-gly), EC 3.4.13.18
   Cys-Gly + H2O -> L-Cysteine + Glycine  (cytosol)
   Genes: WP_012406927.1 or WP_012409343.1 or WP_012412674.1

2. Cysteine Desulfhydrase, EC 4.4.1.8
   L-Cysteine + H2O -> Hydrogen sulfide + Ammonium + Pyruvate  (cytosol)
   Genes: WP_012407380.1 or WP_012411967.1

3. Cysteine synthase, EC 2.5.1.65
   O-Acetyl-L-serine + Hydrogen sulfide -> Acetate + L-Cysteine + H+  (cytosol)
   Genes: WP_012409335.1 or WP_012412714.1

4. Cysteine desulfurase
   L-Cysteine -> L-Alanine + Sulfur  (cytosol)
   Genes: WP_012412674.1

5. Cysteine transaminase, EC 2.6.1.3
   2-Oxoglutarate + L-Cysteine <-> L-Glutamate + Mercaptopyruvate  (cytosol)
   Genes: WP_012411382.1

6. Sulfate adenyltransferase, EC 2.7.7.4
   ATP + GTP + H2O + Sulfate -> Adenosine 5'-phosphosulfate + GDP + Phosphate + Diphosphate  (cytosol)
   Genes: WP_012410239.1

7. Adenylyl-sulfate kinase, EC 2.7.1.25
   Adenosine 5'-phosphosulfate + ATP -> ADP + H+ + 3'-Phosphoadenylyl sulfate  (cytosol)
   Genes: WP_012411756.1 or WP_052304646.1

8. Phosphoadenylyl-sulfate reductase (thioredoxin), EC 1.8.4.8
   3'-Phosphoadenylyl sulfate + Reduced thioredoxin -> 2 H+ + Adenosine 3',5'-bisphosphate + Sulfite + Oxidized thioredoxin  (cytosol)
   Genes: WP_012410311.1 or WP_012411840.1

9. 3',5'-bisphosphate nucleotidase, EC 3.1.3.7
   H2O + Adenosine 3',5'-bisphosphate -> AMP + Phosphate  (cytosol)
   Genes: WP_012408941.1

10. Phosphoadenylyl-sulfate reductase (glutaredoxin), EC 1.8.4.8
   Glutaredoxin (reduced) + 3'-Phosphoadenylyl sulfate -> Glutaredoxin (oxidized) + 2 H+ + Adenosine 3',5'-bisphosphate + Sulfite  (cytosol)
   Genes: WP_012410261.1

11. Serine O-acetyltransferase, EC 2.3.1.30
   Acetyl-CoA + L-Serine <-> O-Acetyl-L-serine + Coenzyme A  (cytosol)
   Genes: WP_012411451.1 or WP_012411993.1